Organism: Sphingomonas glacialis. Proteins placed by automatic annotation (unreviewed entries).

Other members. Genes: bchY (EAH76_13545, A0A502FTZ6), bchZ (EAH76_13550, A0A502FUU6)

Pathway: bacteriochlorophyll biosynthesis (porphyrin-containing compound metabolism) in Sphingomonas glacialis.
